Protoporphyrin-IX biosynthesis in Rodentibacter ratti

Class: Porphyrin-containing compound metabolism. Proteins placed by automatic annotation (unreviewed entries).

Sub-pathway: 5-aminolevulinate from L-glutamyl-tRNA(Glu)
Step 1 of 2: glutamyl-tRNA reductase (EC 1.2.1.70). Genes: hemA (BKG92_08235, A0A1V3KVS9)
  (S)-4-amino-5-oxopentanoate + tRNA(Glu) + NADP(+) = L-glutamyl-tRNA(Glu) + NADPH + H(+) [RHEA:12344]
Step 2 of 2: glutamate-1-semialdehyde 2,1-aminomutase (EC 5.4.3.8). Genes: hemL (BKG92_05245, A0A1V3KZ26)
  (S)-4-amino-5-oxopentanoate = 5-aminolevulinate [RHEA:14265]

Sub-pathway: coproporphyrinogen-III from 5-aminolevulinate
Step 1 of 4: porphobilinogen synthase (EC 4.2.1.24). Genes: BKG92_01300 (A0A1V3L3I0)
  2 5-aminolevulinate = porphobilinogen + 2 H2O + H(+) [RHEA:24064]
Step 2 of 4: hydroxymethylbilane synthase (EC 2.5.1.61). Genes: hemC (BKG92_10465, A0A1V3L7N7)
  4 porphobilinogen + H2O = hydroxymethylbilane + 4 NH4(+) [RHEA:13185]
Step 3 of 4: uroporphyrinogen-III synthase (EC 4.2.1.75). Genes: BKG92_10470 (A0A1V3KS28)
  hydroxymethylbilane = uroporphyrinogen III + H2O [RHEA:18965]
Step 4 of 4: uroporphyrinogen decarboxylase (EC 4.1.1.37). Genes: hemE (BKG92_02050, A0A1V3L1E0)
  uroporphyrinogen III + 4 H(+) = coproporphyrinogen III + 4 CO2 [RHEA:19865]

Sub-pathway: protoporphyrinogen-IX from coproporphyrinogen-III (AdoMet route)
Step 1 of 1: coproporphyrinogen dehydrogenase (EC 1.3.98.3). Genes: BKG92_00615 (A0A1V3L423)
  coproporphyrinogen III + 2 S-adenosyl-L-methionine = protoporphyrinogen IX + 2 5'-deoxyadenosine + 2 L-methionine + 2 CO2 [RHEA:15425]

Sub-pathway: protoporphyrin-IX from protoporphyrinogen-IX
Step 1 of 1: protoporphyrinogen IX dehydrogenase (quinone) (EC 1.3.5.3). Genes: hemG (BKG92_06320, A0A1V3L7Z2)
  protoporphyrinogen IX + 3 a menaquinone = protoporphyrin IX + 3 a menaquinol [RHEA:27409]
  protoporphyrinogen IX + 3 a ubiquinone = protoporphyrin IX + 3 a ubiquinol [RHEA:63936]
  protoporphyrinogen IX + 3 a quinone = protoporphyrin IX + 3 a quinol [RHEA:65032]
